L-arginine degradation via ADI pathway in Oryzihumus leptocrescens

Class: Amino-acid degradation. Proteins placed by automatic annotation (unreviewed entries).

Sub-pathway: carbamoyl phosphate from L-arginine
Step 1 of 2: arginine deiminase (EC 3.5.3.6). Genes: arcA (FB474_3999, A0A542Z7S0)
  L-arginine + H2O = L-citrulline + NH4(+) [RHEA:19597]
